A KEGG organism pathway
Organism: Mycolicibacterium alvei (Prokaryotes > Bacteria > Actinomycetota > Mycolicibacterium)
Projected from a reference pathway through KEGG orthologs, so not all of it need apply to this organism.
Only part of this genome's gene assignments is listed here.

Genes:
  secA2 (MALV_05960): protein translocase subunit SecA 2 [K03070; EC 7.4.2.8]
  secA1 (MALV_19330): protein translocase subunit SecA 1 [K03070; EC 7.4.2.8]
  MALV_11630: preprotein translocase subunit SecD [K03072]
  secE (MALV_24890): protein translocase subunit SecE [K03073]
  secF (MALV_11620): preprotein translocase subunit SecF [K03074]
  secG (MALV_10430): putative protein-export membrane protein SecG [K03075]
  secY (MALV_23890): protein translocase subunit SecY [K03076]
  ffh (MALV_15300): signal recognition particle protein [K03106; EC 3.6.5.4]
  MALV_15340: fused signal recognition particle receptor [K03110]
  tatA (MALV_04000): sec-independent protein translocase protein TatA [K03116]
  tatB (MALV_49860): sec-independent protein translocase protein TatB [K03117]
  tatC (MALV_04010): sec-independent protein translocase protein TatC [K03118]
  yajC (MALV_11640): preprotein translocase subunit YajC [K03210]
  MALV_35130: YidC/Oxa1 family membrane protein insertase [K03217]

The pathway described above: Bacterial secretion system - Mycolicibacterium alvei
KEGG pathway malv03070
Class: Environmental Information Processing > Membrane transport

Gram-negative bacteria secrete a wide range of proteins whose functions include biogenesis of organelles, such as pilli and flagella, nutrient acquisition, virulence, and efflux of drugs and other toxins. Six distinct secretion systems have been shown to mediate protein export through the inner and outer membranes of Gram-negative bacteria. These pathways are highly conserved throughout the Gram-negative bacterial species. In Gram-positive bacteria, secreted proteins are commonly translocated across the single membrane by the Sec pathway or the two-arginine (Tat) pathway.
